Organism: Aristophania vespae. Proteins placed by automatic annotation (unreviewed entries).

Sub-pathway: protein N(6)-(lipoyl)lysine from octanoyl-[acyl-carrier-protein]
Step 1 of 2: lipoyl(octanoyl) transferase (EC 2.3.1.181). Genes: lipB (GT348_04865, A0A6P1NDW0)
  octanoyl-[ACP] + L-lysyl-[protein] = N(6)-octanoyl-L-lysyl-[protein] + holo-[ACP] + H(+) [RHEA:17665]
Step 2 of 2: lipoyl synthase (EC 2.8.1.8). Genes: lipA (GT348_03605, A0A6P1NKT0)
  [[Fe-S] cluster scaffold protein carrying a second [4Fe-4S](2+) cluster] + N(6)-octanoyl-L-lysyl-[protein] + 2 oxidized [2Fe-2S]-[ferredoxin] + 2 S-adenosyl-L-methionine + 4 H(+) = [[Fe-S] cluster scaffold protein] + N(6)-[(R)-dihydrolipoyl]-L-lysyl-[protein] + 4 Fe(3+) + 2 hydrogen sulfide + 2 5'-deoxyadenosine + 2 L-methionine + 2 reduced [2Fe-2S]-[ferredoxin] [RHEA:16585]

Pathway: protein lipoylation via endogenous pathway (protein modification) in Aristophania vespae.
